Pathway: Folate biosynthesis - Candidatus Nitrosocaldus cavascurensis
KEGG pathway ncv00790
Organism: Candidatus Nitrosocaldus cavascurensis (Prokaryotes > Archaea > Nitrososphaerota > Nitrosocaldus)
The steps and any description are KEGG's general ones. This genome's genes are matched to them by orthology.
Class: Metabolism > Metabolism of cofactors and vitamins

PreQ1 biosynthesis, GTP => 7-Aminomethyl-7-deazaguanine (module M00988, partly present)
1. GTP => Formamidopyrimidine nucleoside triphosphate. GTP + H2O <=> Formamidopyrimidine nucleoside triphosphate (R00428, EC 3.5.4.16). Catalysed by GTP cyclohydrolase IA: NCAV_1663.
2. Formamidopyrimidine nucleoside triphosphate => 2,5-Diaminopyrimidine nucleoside triphosphate. Formamidopyrimidine nucleoside triphosphate + H2O <=> 2,5-Diaminopyrimidine nucleoside triphosphate + Formate (R05046, EC 3.5.4.16). Catalysed by GTP cyclohydrolase IA: NCAV_1663.
3. 2,5-Diaminopyrimidine nucleoside triphosphate <=> 2,5-Diamino-6-(5'-triphosphoryl-3',4'-trihydroxy-2'-oxopentyl)-amino-4-oxopyrimidine (R05048, EC 3.5.4.16). Catalysed by GTP cyclohydrolase IA: NCAV_1663.
4. 2,5-Diamino-6-(5'-triphosphoryl-3',4'-trihydroxy-2'-oxopentyl)-amino-4-oxopyrimidine => 7,8-Dihydroneopterin 3'-triphosphate. 7,8-Dihydroneopterin 3'-triphosphate + H2O <=> 2,5-Diamino-6-(5'-triphosphoryl-3',4'-trihydroxy-2'-oxopentyl)-amino-4-oxopyrimidine (R04639, EC 3.5.4.16). Catalysed by GTP cyclohydrolase IA: NCAV_1663.
5. 7,8-Dihydroneopterin 3'-triphosphate => 6-Carboxy-5,6,7,8-tetrahydropterin. 7,8-Dihydroneopterin 3'-triphosphate + H2O <=> 6-Carboxy-5,6,7,8-tetrahydropterin + Acetaldehyde + Triphosphate (R09959, EC 4.1.2.50). Catalysed by 6-pyruvoyltetrahydropterin/6-carboxytetrahydropterin synthase: NCAV_1454.
6. 6-Carboxy-5,6,7,8-tetrahydropterin => 7-Carboxy-7-carbaguanine. 6-Carboxy-5,6,7,8-tetrahydropterin <=> 7-Carboxy-7-carbaguanine + Ammonia (R10002, EC 4.3.99.3). Catalysed by 7-carboxy-7-deazaguanine synthase: queE (NCAV_1662).
7. 7-Carboxy-7-carbaguanine => 7-Cyano-7-carbaguanine. 2 ATP + Ammonia + 7-Carboxy-7-carbaguanine <=> 2 AMP + 2 Diphosphate + 7-Cyano-7-carbaguanine (R09978, EC 6.3.4.20). Catalysed by 7-cyano-7-deazaguanine synthase: queC (NCAV_1453), queC (NCAV_1661).
8. 7-Cyano-7-carbaguanine => 7-Aminomethyl-7-carbaguanine. Reaction R07605. No gene is listed for this step.

Further reactions
  6-(Hydroxymethyl)-7,8-dihydropterin => 6-Hydroxymethyl-7,8-dihydropterin diphosphate. ATP + 6-(Hydroxymethyl)-7,8-dihydropterin <=> AMP + 6-Hydroxymethyl-7,8-dihydropterin diphosphate (R03503, EC 2.7.6.3). Catalysed by 2-amino-4-hydroxy-6-hydroxymethyldihydropteridine diphosphokinase: mptE (NCAV_0156).
  6-(Hydroxymethyl)-7,8-dihydropterin => Dihydropteroate. 6-(Hydroxymethyl)-7,8-dihydropterin + 4-Aminobenzoate <=> Dihydropteroate + H2O (R03066, EC 2.5.1.15). Catalysed by dihydropteroate synthase: NCAV_0157.
  6-Hydroxymethyl-7,8-dihydropterin diphosphate => Dihydropteroate. 6-Hydroxymethyl-7,8-dihydropterin diphosphate + 4-Aminobenzoate <=> Diphosphate + Dihydropteroate (R03067, EC 2.5.1.15). Catalysed by dihydropteroate synthase: NCAV_0157.
  7,8-Dihydroneopterin 3'-triphosphate => 6-Pyruvoyltetrahydropterin. 7,8-Dihydroneopterin 3'-triphosphate <=> 6-Pyruvoyltetrahydropterin + Triphosphate (R04286, EC 4.2.3.12). Catalysed by 6-pyruvoyltetrahydropterin/6-carboxytetrahydropterin synthase: NCAV_1454.
  4a-Hydroxytetrahydrobiopterin => Dihydrobiopterin. 4a-Hydroxytetrahydrobiopterin <=> Dihydrobiopterin + H2O (R04734, EC 4.2.1.96). Catalysed by 4a-hydroxytetrahydrobiopterin dehydratase: NCAV_1461.
